Organism: Nelumbo nucifera. Proteins placed by automatic annotation (unreviewed entries).

Sub-pathway: acetoacetate and fumarate from L-phenylalanine
Step 4 of 6: homogentisate 1,2-dioxygenase (EC 1.13.11.5). Genes: LOC104613176 (A0A1U8BPP9)
  homogentisate + O2 = 4-maleylacetoacetate + H(+) [RHEA:15449]
Step 6 of 6: fumarylacetoacetase (EC 3.7.1.2). Genes: LOC104594147 (A0A1U7ZUG9), LOC104606537 (A0A1U8B298), HUJ06_021804 (A0A822XMA3), HUJ06_024995 (A0A822XU59)
  4-fumarylacetoacetate + H2O = acetoacetate + fumarate + H(+) [RHEA:10244]

Not placed at a step:
Other members. Genes: HUJ06_022583 (A0A822XL69)

Pathway: L-phenylalanine degradation (amino-acid degradation) in Nelumbo nucifera.
